L-arginine biosynthesis in Leucobacter denitrificans

Class: Amino-acid biosynthesis. Proteins placed by automatic annotation (unreviewed entries).

Sub-pathway: N(2)-acetyl-L-ornithine from L-glutamate
Step 1 of 4: amino-acid N-acetyltransferase (EC 2.3.1.1); glutamate N-acetyltransferase (EC 2.3.1.35). Genes: argJ (H9L06_00255, A0A7G9S4U8)
  L-glutamate + acetyl-CoA = N-acetyl-L-glutamate + CoA + H(+) [RHEA:24292]
  N(2)-acetyl-L-ornithine + L-glutamate = N-acetyl-L-glutamate + L-ornithine [RHEA:15349]
Step 2 of 4: acetylglutamate kinase (EC 2.7.2.8). Genes: argB (H9L06_00260, A0A7G9S4U9)
  N-acetyl-L-glutamate + ATP = N-acetyl-L-glutamyl 5-phosphate + ADP [RHEA:14629]

Sub-pathway: carbamoyl phosphate from bicarbonate
Step 1 of 1: carbamoyl-phosphate synthase (glutamine-hydrolyzing) (EC 6.3.5.5). Genes: carA (H9L06_01760, A0A7G9S5J9)
  hydrogencarbonate + L-glutamine + 2 ATP + H2O = carbamoyl phosphate + L-glutamate + 2 ADP + phosphate + 2 H(+) [RHEA:18633]
  L-glutamine + H2O = L-glutamate + NH4(+) [RHEA:15889]
Step 1 of 1: carbamoyl-phosphate synthase (glutamine-hydrolyzing) (EC 6.3.5.5); carbamoyl-phosphate synthase (ammonia) (EC 6.3.4.16). Genes: carB (H9L06_01765, A0A7G9S5K0)
  hydrogencarbonate + L-glutamine + 2 ATP + H2O = carbamoyl phosphate + L-glutamate + 2 ADP + phosphate + 2 H(+) [RHEA:18633]
  hydrogencarbonate + NH4(+) + 2 ATP = carbamoyl phosphate + 2 ADP + phosphate + 2 H(+) [RHEA:18029]

Sub-pathway: L-arginine from L-ornithine and carbamoyl phosphate
Step 2 of 3: argininosuccinate synthase (EC 6.3.4.5). Genes: argG (H9L06_03795, A0A7G9S6H7)
  L-citrulline + L-aspartate + ATP = 2-(N(omega)-L-arginino)succinate + AMP + diphosphate + H(+) [RHEA:10932]
Step 3 of 3: argininosuccinate lyase (EC 4.3.2.1). Genes: argH (H9L06_10330, A0A7G9S442)
  2-(N(omega)-L-arginino)succinate = fumarate + L-arginine [RHEA:24020]
